Tricarboxylic acid cycle in Sphaerisporangium rubeum

Class: Carbohydrate metabolism. Proteins placed by automatic annotation (unreviewed entries).

Sub-pathway: (S)-malate from fumarate
Step 1 of 1: fumarate hydratase (EC 4.2.1.2). Genes: fumC (BJ992_005735, A0A7X0IKA7)
  (S)-malate = fumarate + H2O [RHEA:12460]

Sub-pathway: isocitrate from oxaloacetate
Step 1 of 2: citrate synthase (unknown stereospecificity) (EC 2.3.3.16); citrate (Si)-synthase (EC 2.3.3.1). Genes: BJ992_001353 (A0A7X0IB17)
  oxaloacetate + acetyl-CoA + H2O = citrate + CoA + H(+) [RHEA:16845]
Step 2 of 2: aconitate hydratase (EC 4.2.1.3). Genes: BJ992_002236 (A0A7X0M5W4)
  citrate = D-threo-isocitrate [RHEA:10336]

Sub-pathway: succinyl-CoA from 2-oxoglutarate (dehydrogenase route)
Step 1 of 1: dihydrolipoyllysine-residue succinyltransferase (EC 2.3.1.61); oxoglutarate dehydrogenase (succinyl-transferring) (EC 1.2.4.2). Genes: BJ992_005484 (A0A7X0IL68)
  N(6)-[(R)-dihydrolipoyl]-L-lysyl-[protein] + succinyl-CoA = N(6)-[(R)-S(8)-succinyldihydrolipoyl]-L-lysyl-[protein] + CoA [RHEA:15213]
  N(6)-[(R)-lipoyl]-L-lysyl-[protein] + 2-oxoglutarate + H(+) = N(6)-[(R)-S(8)-succinyldihydrolipoyl]-L-lysyl-[protein] + CO2 [RHEA:12188]

Sub-pathway: succinate from succinyl-CoA (ligase route)
Step 1 of 1: succinate--CoA ligase (ADP-forming) (EC 6.2.1.5); succinate--CoA ligase (GDP-forming) (EC 6.2.1.4). Genes: sucC (BJ992_001331, A0A7X0IAZ8), sucD (BJ992_001332, A0A7X0IB28)
  succinate + ATP + CoA = succinyl-CoA + ADP + phosphate [RHEA:17661]
  GTP + succinate + CoA = succinyl-CoA + GDP + phosphate [RHEA:22120]

Not placed at a step:
Other members. Genes: BJ992_001192 (A0A7X0IAR7), BJ992_005081 (A0A7X0II35)
